One subsystem of EMBL GEMs Marinobacterium georgiense DSM 11526, a genome-scale metabolic model of Marinobacterium georgiense DSM 11526: 5 reactions and 7 genes.
The model file names no subsystems; reactions are grouped by the subsystem or pathway that their identifiers have in BiGG, VMH, KEGG or MetaCyc, so a group may be only a fragment of its pathway.

reaction | equation | compartment | EC | gene rule | PMID
Glutamine synthetase | ATP + L-Glutamate + Ammonium -> ADP + L-Glutamine + H+ + Phosphate | cytosol | 6.3.1.2 | WP_091826834.1 or WP_091827696.1 | -
Glutaminase | L-Glutamine + H2O -> L-Glutamate + Ammonium | cytosol | 6.3.5.5 | WP_091824304.1 | -
Glutamate dehydrogenase  NAD | L-Glutamate + H2O + NAD+ -> 2-Oxoglutarate + H+ + NADH + Ammonium | cytosol | 1.4.1.4 | WP_091823759.1 | -
Glutamate dehydrogenase (NADP) | L-Glutamate + H2O + NADP+ <-> 2-Oxoglutarate + H+ + NADPH + Ammonium | cytosol | 1.4.1.4 | WP_091822620.1 | -
Glutamate synthase (NADPH) | 2-Oxoglutarate + L-Glutamine + H+ + NADPH -> 2 L-Glutamate + NADP+ | cytosol | 1.4.1.13 | WP_091827240.1 and WP_091827241.1 | -

Genes: WP_091826834.1, WP_091827696.1, WP_091823759.1, WP_091822620.1, WP_091824304.1, WP_091827240.1, WP_091827241.1

Subsystem: Glutamate metabolism